MapMan bin: Protein modification > phosphorylation > protein kinase (Aurora)
Species: Trifolium pratense
Database: MapMan bin assignment (PLAZA 5.0)
Identifier: 18.4.7
Parent bin: Protein modification > phosphorylation

Genes assigned to this bin (2):
- TPR.G36607
- TPR.G12305
